# Spipo12G0036200 targets

Organism: Spirodela polyrhiza
Source: PlantRegMap
Method: promoter scan with the factor's binding motif, no further support

Genes with the motif in their promoter (452):
Spipo0G0000600, Spipo0G0000900, Spipo0G0002100, Spipo0G0012300, Spipo0G0017300, Spipo0G0020800, Spipo0G0022600, Spipo0G0025100, Spipo0G0025200, Spipo0G0025900, Spipo0G0030300, Spipo0G0042500, Spipo0G0062400, Spipo0G0064000, Spipo0G0064400, Spipo0G0070600, Spipo0G0073500, Spipo0G0082000, Spipo0G0083000, Spipo0G0084400, Spipo0G0084700, Spipo0G0084800, Spipo0G0089200, Spipo0G0090600, Spipo0G0096000,
Spipo0G0096100, Spipo0G0114900, Spipo0G0118500, Spipo0G0118700, Spipo0G0122600, Spipo0G0122700, Spipo0G0128700, Spipo0G0130100, Spipo0G0132700, Spipo0G0136400, Spipo0G0137700, Spipo0G0138600, Spipo0G0142300, Spipo0G0144800, Spipo0G0147000, Spipo0G0150300, Spipo0G0150800, Spipo0G0162000, Spipo0G0165800, Spipo0G0174000, Spipo0G0190800, Spipo10G0003000, Spipo10G0003100, Spipo10G0003700, Spipo10G0015700,
Spipo10G0021100, Spipo10G0031400, Spipo10G0039700, Spipo10G0041600, Spipo10G0052400, Spipo10G0055600, Spipo11G0006300, Spipo11G0009500, Spipo11G0020800, Spipo11G0037100, Spipo11G0037400, Spipo11G0047500, Spipo11G0054200, Spipo11G0055900, Spipo11G0059200, Spipo11G0059400, Spipo11G0059700, Spipo11G0060500, Spipo11G0064100, Spipo12G0004600, Spipo12G0006800, Spipo12G0014000, Spipo12G0015300, Spipo12G0015400, Spipo12G0018300,
Spipo12G0020700, Spipo12G0021500, Spipo12G0021600, Spipo12G0022800, Spipo12G0031400, Spipo12G0037000, Spipo12G0053000, Spipo12G0053400, Spipo12G0053800, Spipo12G0054700, Spipo12G0054800, Spipo12G0058500, Spipo13G0000400, Spipo13G0001500, Spipo13G0003800, Spipo13G0008800, Spipo13G0033400, Spipo13G0039500, Spipo13G0042100, Spipo13G0047700, Spipo14G0015100, Spipo14G0022200, Spipo14G0029300, Spipo14G0040100, Spipo14G0043100,
Spipo14G0044000, Spipo14G0045600, Spipo14G0054700, Spipo14G0058000, Spipo14G0059700, Spipo15G0001000, Spipo15G0008200, Spipo15G0009300, Spipo15G0010000, Spipo15G0014500, Spipo15G0015300, Spipo15G0016800, Spipo15G0017700, Spipo15G0027700, Spipo15G0031300, Spipo15G0032500, Spipo15G0033600, Spipo15G0042900, Spipo15G0045100, Spipo15G0048400, Spipo15G0048600, Spipo16G0000100, Spipo16G0002600, Spipo16G0002800, Spipo16G0002900,
Spipo16G0005300, Spipo16G0005400, Spipo16G0021100, Spipo16G0021700, Spipo16G0022300, Spipo16G0029700, Spipo16G0030700, Spipo16G0035900, Spipo16G0039400, Spipo16G0039900, Spipo16G0040400, Spipo16G0042700, Spipo16G0047500, Spipo16G0049200, Spipo17G0001100, Spipo17G0001400, Spipo17G0002300, Spipo17G0015800, Spipo17G0018200, Spipo17G0019800, Spipo17G0021500, Spipo17G0021600, Spipo17G0024300, Spipo17G0024700, Spipo17G0042700,
Spipo17G0047300, Spipo18G0011900, Spipo18G0014600, Spipo18G0014700, Spipo18G0016600, Spipo18G0016700, Spipo18G0020700, Spipo18G0035400, Spipo18G0036700, Spipo19G0006500, Spipo19G0009700, Spipo19G0026500, Spipo19G0029500, Spipo1G0007100, Spipo1G0011300, Spipo1G0011400, Spipo1G0012000, Spipo1G0017800, Spipo1G0027700, Spipo1G0039800, Spipo1G0040800, Spipo1G0043300, Spipo1G0050900, Spipo1G0057500, Spipo1G0065400,
Spipo1G0066500, Spipo1G0067400, Spipo1G0077200, Spipo1G0077300, Spipo1G0079500, Spipo1G0094700, Spipo1G0103000, Spipo1G0106500, Spipo1G0106800, Spipo1G0112000, Spipo1G0112200, Spipo1G0114800, Spipo1G0114900, Spipo1G0117900, Spipo1G0121900, Spipo20G0011900, Spipo20G0013400, Spipo20G0014100, Spipo20G0014600, Spipo20G0014700, Spipo20G0027700, Spipo20G0027800, Spipo20G0031900, Spipo20G0032000, Spipo20G0034000,
Spipo21G0000900, Spipo21G0004200, Spipo21G0004300, Spipo21G0010100, Spipo21G0015200, Spipo21G0021800, Spipo21G0023900, Spipo21G0027000, Spipo21G0027800, Spipo21G0029000, Spipo21G0038600, Spipo21G0038700, Spipo21G0043100, Spipo22G0008800, Spipo22G0013600, Spipo22G0013700, Spipo22G0019100, Spipo22G0019200, Spipo22G0022200, Spipo22G0024700, Spipo22G0028500, Spipo22G0032600, Spipo22G0042500, Spipo22G0044900, Spipo23G0001200,
Spipo23G0003700, Spipo23G0015500, Spipo23G0021000, Spipo23G0023000, Spipo23G0035300, Spipo23G0043600, Spipo24G0003200, Spipo24G0004900, Spipo24G0007600, Spipo24G0015000, Spipo25G0007500, Spipo25G0012400, Spipo25G0013500, Spipo25G0017300, Spipo25G0017900, Spipo26G0003900, Spipo26G0004800, Spipo26G0004900, Spipo26G0012400, Spipo26G0023000, Spipo27G0001400, Spipo27G0002200, Spipo27G0002300, Spipo27G0006600, Spipo27G0012800,
Spipo28G0001600, Spipo28G0006700, Spipo28G0009800, Spipo28G0010000, Spipo28G0010400, Spipo28G0012500, Spipo28G0015800, Spipo29G0000700, Spipo29G0002300, Spipo29G0004100, Spipo29G0010100, Spipo29G0013300, Spipo29G0015000, Spipo29G0015300, Spipo29G0016200, Spipo29G0019000, Spipo29G0019600, Spipo29G0025200, Spipo2G0000300, Spipo2G0009700, Spipo2G0014400, Spipo2G0017100, Spipo2G0024100, Spipo2G0026300, Spipo2G0027000,
Spipo2G0028400, Spipo2G0029300, Spipo2G0031200, Spipo2G0040400, Spipo2G0048500, Spipo2G0052700, Spipo2G0055700, Spipo2G0061300, Spipo2G0066600, Spipo2G0068500, Spipo2G0083200, Spipo2G0084800, Spipo2G0103500, Spipo2G0107300, Spipo2G0112100, Spipo2G0115900, Spipo2G0122400, Spipo2G0123800, Spipo30G0000500, Spipo30G0014300, Spipo30G0015800, Spipo30G0015900, Spipo31G0008500, Spipo31G0008600, Spipo31G0013200,
Spipo32G0003400, Spipo32G0006500, Spipo32G0008900, Spipo32G0010700, Spipo32G0011800, Spipo3G0000600, Spipo3G0008200, Spipo3G0013100, Spipo3G0018200, Spipo3G0025200, Spipo3G0025300, Spipo3G0030500, Spipo3G0033300, Spipo3G0038100, Spipo3G0041300, Spipo3G0043300, Spipo3G0043700, Spipo3G0044300, Spipo3G0053800, Spipo3G0054300, Spipo3G0067800, Spipo3G0069000, Spipo3G0074900, Spipo3G0083500, Spipo3G0087300,
Spipo3G0091200, Spipo3G0092400, Spipo3G0103800, Spipo3G0108500, Spipo3G0112000, Spipo4G0001600, Spipo4G0005000, Spipo4G0005900, Spipo4G0019000, Spipo4G0019100, Spipo4G0046300, Spipo4G0049300, Spipo4G0060300, Spipo4G0061000, Spipo4G0074300, Spipo4G0075300, Spipo4G0075700, Spipo4G0076000, Spipo4G0079400, Spipo4G0079600, Spipo4G0080100, Spipo4G0080300, Spipo4G0084000, Spipo4G0085900, Spipo4G0086000,
Spipo4G0086100, Spipo4G0087700, Spipo4G0095500, Spipo4G0097900, Spipo4G0100000, Spipo4G0100200, Spipo4G0102400, Spipo5G0000900, Spipo5G0003500, Spipo5G0007100, Spipo5G0008300, Spipo5G0008800, Spipo5G0010100, Spipo5G0010300, Spipo5G0012000, Spipo5G0017800, Spipo5G0019800, Spipo5G0022700, Spipo5G0028700, Spipo5G0035900, Spipo5G0050400, Spipo5G0051200, Spipo5G0055800, Spipo5G0058600, Spipo5G0062700,
Spipo5G0065200, Spipo5G0067600, Spipo6G0002100, Spipo6G0005500, Spipo6G0008100, Spipo6G0012500, Spipo6G0014200, Spipo6G0018100, Spipo6G0019800, Spipo6G0021800, Spipo6G0022500, Spipo6G0035500, Spipo6G0037900, Spipo6G0040900, Spipo6G0045500, Spipo6G0049800, Spipo6G0056300, Spipo6G0056800, Spipo6G0062300, Spipo6G0067900, Spipo6G0068000, Spipo6G0070300, Spipo7G0010200, Spipo7G0012100, Spipo7G0013900,
Spipo7G0016700, Spipo7G0018300, Spipo7G0027000, Spipo7G0032200, Spipo7G0035300, Spipo7G0038000, Spipo7G0042500, Spipo7G0044700, Spipo7G0045400, Spipo7G0047300, Spipo7G0050400, Spipo7G0060200, Spipo7G0065200, Spipo8G0001000, Spipo8G0001100, Spipo8G0002000, Spipo8G0002200, Spipo8G0002500, Spipo8G0007300, Spipo8G0010500, Spipo8G0017200, Spipo8G0018600, Spipo8G0019900, Spipo8G0021800, Spipo8G0023500,
Spipo8G0031300, Spipo8G0032100, Spipo8G0038300, Spipo8G0038900, Spipo8G0041100, Spipo8G0043500, Spipo8G0053800, Spipo8G0064000, Spipo8G0064200, Spipo8G0064400, Spipo8G0065300, Spipo8G0067000, Spipo9G0001900, Spipo9G0004200, Spipo9G0018800, Spipo9G0020600, Spipo9G0022100, Spipo9G0022500, Spipo9G0022800, Spipo9G0025300, Spipo9G0036900, Spipo9G0047500, Spipo9G0047900, Spipo9G0048600, Spipo9G0059800,
Spipo9G0067400, Spipo9G0069300
